MapMan bin: Solute transport > porins > outer membrane porin (OEP40)
Species: Oryza sativa Japonica Group
Database: MapMan bin assignment (MapMan store resource 541)
Identifier: 24.4.6
Parent bin: Solute transport > porins

Genes assigned to this bin (3):
- LOC107276982 (uncharacterized LOC107276982)
- LOC9271668 (uncharacterized LOC9271668)
- LOC4346004 (uncharacterized LOC4346004)
